MapMan bin: RNA processing > pre-mRNA splicing > U2-type-intron-specific major spliceosome > U2 small nuclear ribonucleoprotein particle (snRNP) > splicing factor 3A complex
Species: Magnolia biondii
Database: MapMan bin assignment (PLAZA 5.0)
Identifier: 16.2.1.2.3
Parent bin: RNA processing > pre-mRNA splicing > U2-type-intron-specific major spliceosome > U2 small nuclear ribonucleoprotein particle (snRNP)
Child terms with annotated genes: RNA processing > pre-mRNA splicing > U2-type-intron-specific major spliceosome > U2 small nuclear ribonucleoprotein particle (snRNP) > splicing factor 3A complex > component SF3A1 (1); RNA processing > pre-mRNA splicing > U2-type-intron-specific major spliceosome > U2 small nuclear ribonucleoprotein particle (snRNP) > splicing factor 3A complex > component SF3A2 (2); RNA processing > pre-mRNA splicing > U2-type-intron-specific major spliceosome > U2 small nuclear ribonucleoprotein particle (snRNP) > splicing factor 3A complex > component SF3A3 (1)

RNA processing > pre-mRNA splicing > U2-type-intron-specific major spliceosome > U2 small nuclear ribonucleoprotein particle (snRNP) > splicing factor 3A complex > component SF3A1 (1):
MBI03_g24017_MAGBIO

RNA processing > pre-mRNA splicing > U2-type-intron-specific major spliceosome > U2 small nuclear ribonucleoprotein particle (snRNP) > splicing factor 3A complex > component SF3A2 (2):
- MBI17_g39319_MAGBIO
- MBI17_g39322_MAGBIO

RNA processing > pre-mRNA splicing > U2-type-intron-specific major spliceosome > U2 small nuclear ribonucleoprotein particle (snRNP) > splicing factor 3A complex > component SF3A3 (1):
MBI07_g07099_MAGBIO
